A KEGG organism pathway
Organism: Dickeya aquatica (Prokaryotes > Bacteria > Enterobacteria > Dickeya)
Genes are placed on KEGG's reference pathway by orthology. The organism may not use every step.

[Genes]
- rpsA (DAQ1742_02084): SSU ribosomal protein S1p [K02945]
- rpsB (DAQ1742_03325): SSU ribosomal protein S2p (SAe) [K02967]
- rpsC (DAQ1742_04045): SSU ribosomal protein S3p (S3e) [K02982]
- rpsD (DAQ1742_04029): SSU ribosomal protein S4p (S9e) [K02986]
- rpsE (DAQ1742_04035): SSU ribosomal protein S5p (S2e) [K02988]
- rpsF (DAQ1742_03605): SSU ribosomal protein S6p [K02990]
- rpsG (DAQ1742_04057): SSU ribosomal protein S7p (S5e) [K02992]
- rpsH (DAQ1742_04038): SSU ribosomal protein S8p (S15Ae) [K02994]
- rpsI (DAQ1742_00400): SSU ribosomal protein S9p (S16e) [K02996]
- rpsJ (DAQ1742_04052): SSU ribosomal protein S10p (S20e) [K02946]
- rpsK (DAQ1742_04030): SSU ribosomal protein S11p (S14e) [K02948]
- rpsL (DAQ1742_04058): SSU ribosomal protein S12p (S23e) [K02950]
- rpsM (DAQ1742_04031): SSU ribosomal protein S13p (S18e) [K02952]
- rpsO (DAQ1742_00700): SSU ribosomal protein S15p (S13e) [K02956]
- rpsP (DAQ1742_00964): SSU ribosomal protein S16p [K02959]
- rpsQ (DAQ1742_04042): SSU ribosomal protein S17p (S11e) [K02961]
- rpsR (DAQ1742_03603): SSU ribosomal protein S18p @ SSU ribosomal protein S18p, zinc-independent [K02963]
- rpsS (DAQ1742_04047): SSU ribosomal protein S19p (S15e) [K02965]
- rpsT (DAQ1742_03881): SSU ribosomal protein S20p [K02968]
- rpsU (DAQ1742_00673): SSU ribosomal protein S21p [K02970]
- rplA (DAQ1742_00288): LSU ribosomal protein L1p (L10Ae) [K02863]
- rplB (DAQ1742_04048): LSU ribosomal protein L2p (L8e) [K02886]
- rplC (DAQ1742_04051): LSU ribosomal protein L3p (L3e) [K02906]
- rplD (DAQ1742_04050): LSU ribosomal protein L4p (L1e) [K02926]
- rplE (DAQ1742_04039): LSU ribosomal protein L5p (L11e) [K02931]
- rplF (DAQ1742_04037): LSU ribosomal protein L6p (L9e) [K02933]
- rplL (DAQ1742_00290): LSU ribosomal protein L7/L12 (P1/P2) [K02935]
- rplI (DAQ1742_03602): LSU ribosomal protein L9p [K02939]
- rplJ (DAQ1742_00289): LSU ribosomal protein L10p (P0) [K02864]
- rplK (DAQ1742_00287): LSU ribosomal protein L11p (L12e) [K02867]
- rplM (DAQ1742_00399): LSU ribosomal protein L13p (L13Ae) [K02871]
- rplN (DAQ1742_04041): LSU ribosomal protein L14p (L23e) [K02874]
- rplO (DAQ1742_04033): LSU ribosomal protein L15p (L27Ae) [K02876]
- rplP (DAQ1742_04044): LSU ribosomal protein L16p (L10e) [K02878]
- rplQ (DAQ1742_04027): LSU ribosomal protein L17p [K02879]
- rplR (DAQ1742_04036): LSU ribosomal protein L18p (L5e) [K02881]
- rplS (DAQ1742_00967): LSU ribosomal protein L19p [K02884]
- rplT (DAQ1742_02475): LSU ribosomal protein L20p [K02887]
- rplU (DAQ1742_00680): LSU ribosomal protein L21p [K02888]
- rplV (DAQ1742_04046): LSU ribosomal protein L22p (L17e) [K02890]
- rplW (DAQ1742_04049): LSU ribosomal protein L23p (L23Ae) [K02892]
- rplX (DAQ1742_04040): LSU ribosomal protein L24p (L26e) [K02895]
- rplY (DAQ1742_01978): LSU ribosomal protein L25p [K02897]
- rpmA (DAQ1742_00681): LSU ribosomal protein L27p [K02899]
- rmpB (DAQ1742_00217): LSU ribosomal protein L28p [K02902]
- rpmC (DAQ1742_04043): LSU ribosomal protein L29p (L35e) [K02904]
- rpmD (DAQ1742_04034): LSU ribosomal protein L30p (L7e) [K02907]
- ykgM (DAQ1742_03143): LSU ribosomal protein L31p @ LSU ribosomal protein L31p, zinc-independent [K02909]
- rpmF (DAQ1742_02846): LSU ribosomal protein L32p [K02911]
- rmpG (DAQ1742_00218): LSU ribosomal protein L33p @ LSU ribosomal protein L33p, zinc-independent [K02913]
- rpmH (DAQ1742_04438): LSU ribosomal protein L34p [K02914]
- rpmI (DAQ1742_02476): LSU ribosomal protein L35p [K02916]
- Small Subunit Ribosomal RNA (DAQ1742_00012): ssuRNA; SSU ribosomal RNA [K01977]
- Small Subunit Ribosomal RNA (DAQ1742_03514): ssuRNA; SSU ribosomal RNA [K01977]
- Large Subunit Ribosomal RNA (DAQ1742_00318): lsuRNA; LSU ribosomal RNA [K01980]
- Large Subunit Ribosomal RNA (DAQ1742_00014): lsuRNA; LSU ribosomal RNA [K01980]
- Large Subunit Ribosomal RNA (DAQ1742_00275): lsuRNA; LSU ribosomal RNA [K01980]
- DAQ1742_00015: 5S RNA [K01985]

The pathway described above: Ribosome - Dickeya aquatica
KEGG pathway daq03010
Class: Genetic Information Processing > Translation
